# Streptococcus agalactiae NJ1606

Carbohydrate-active enzymes of this genome, by CAZy family (locus or protein name [GenBank protein]).
Taxonomy ID: 1311
Lineage: cellular organisms; Bacteria; Bacillati; Bacillota; Bacilli; Lactobacillales; Streptococcaceae; Streptococcus
Glycoside Hydrolases (GH) in 25 proteins; GlycosylTransferases (GT) in 35 proteins; Polysaccharide Lyases (PL) in 2 proteins; Carbohydrate Esterases (CE) in 3 proteins; Carbohydrate-Binding Modules (CBM) in 9 proteins

GH1 (3): C2E56_07145 (LacG) [QHO95751.1]; C2E56_04310 [QHO95236.1]; C2E56_05810 [QHO95511.1]
GH2 (1): C2E56_03845 [QHO95149.1]
GH3 (1): C2E56_03885 [QHO95155.1]
GH13 (3): C2E56_01285 (TreC) [QHO94704.1]; C2E56_03900 [QHO95158.1]; C2E56_10235 [QHO96328.1]
GH23 (2): C2E56_06475 [QHO95627.1]; C2E56_05655 [QHO95481.1]
GH25 (2): C2E56_04135 [QHO95201.1]; C2E56_06350 [QHO95606.1]
GH32 (1): C2E56_09325 [QHO96156.1]
GH33 (1): C2E56_10275 [QHO96336.1]
GH36 (1): C2E56_02815 [QHO94957.1]
GH73 (2): C2E56_10195 [QHO96320.1]; C2E56_00745 [QHO94609.1]
GH77 (1): C2E56_08115 (MalQ) [QHO95928.1]
GH88 (1): C2E56_10140 [QHO96310.1]
GHnc (3): C2E56_11055 [QHO96481.1]; C2E56_01400 [QHO94727.1]; C2E56_09285 [QHO96148.1]
GT1 (3): C2E56_03740 [QHO95130.1]; C2E56_06815 (fragment) [QHO95688.1]; C2E56_06810 (fragment) [QHO95687.1]
GT2 (11): C2E56_02650 [QHO94927.1]; C2E56_08305 [QHO95964.1]; C2E56_08025 [QHO95913.1]; C2E56_07975 [QHO95904.1]; C2E56_07990 (fragment) [QHO96558.1]; C2E56_06800 [QHO95685.1]; C2E56_08030 [QHO95914.1]; C2E56_08640 [QHO96024.1]; C2E56_06795 [QHO95684.1]; C2E56_07995 [QHO95907.1]; C2E56_08195 [QHO95942.1]
GT4 (5): C2E56_03910 [QHO95160.1]; C2E56_03905 [QHO95159.1]; C2E56_08035 [QHO95915.1]; C2E56_08160 (GtfA) [QHO95936.1]; C2E56_07970 [QHO95903.1]
GT5 (1): C2E56_04635 [QHO95301.1]
GT8 (5): C2E56_08200 [QHO95943.1]; C2E56_04415 [QHO95257.1]; C2E56_08205 [QHO95944.1]; C2E56_08210 [QHO95945.1]; C2E56_08155 (GtfB) [QHO95935.1]
GT28 (1): C2E56_03020 [QHO94997.1]
GT35 (1): C2E56_08110 [QHO95927.1]
GT51 (3): C2E56_01975 [QHO94815.1]; C2E56_01095 [QHO94668.1]; C2E56_10700 [QHO96413.1]
GT100 (1): C2E56_06790 [QHO95683.1]
GT101 (1): C2E56_08190 [QHO95941.1]
GT113 (1): C2E56_08215 [QHO95946.1]
GT119 (2): C2E56_04160 [QHO95206.1]; C2E56_03435 [QHO95072.1]
PL12 (1): C2E56_10120 [QHO96306.1]
CE4 (1): C2E56_04475 [QHO95269.1]
CE7 (1): C2E56_00380 [QHO94559.1]
CE9 (1): C2E56_01815 (NagA) [QHO94783.1]
CBM41+CBM41+CBM48+GH13 (1): C2E56_07045 [QHO95732.1]
CBM41+CBM48+GH13 (1): C2E56_04615 (PulA) [QHO95297.1]
CBM48+GH13 (1): C2E56_04620 [QHO95298.1]
CBM50 (3): C2E56_00335 [QHO94550.1]; C2E56_11060 [QHO96482.1]; C2E56_05840 [QHO95517.1]
CBM70+PL8 (1): C2E56_06950 [QHO95713.1]